L-tryptophan degradation via kynurenine pathway in Cystobacter ferrugineus

Class: Amino-acid degradation. Proteins placed by automatic annotation (unreviewed entries).

Sub-pathway: L-kynurenine from L-tryptophan
Step 1 of 2: tryptophan 2,3-dioxygenase (EC 1.13.11.11). Genes: kynA (BON30_32165, A0A1L9B2I0)
  L-tryptophan + O2 = N-formyl-L-kynurenine [RHEA:24536]
